Organism: Opisthocomus hoazin. Proteins placed by automatic annotation (unreviewed entries).

Other members. Genes: N306_12315 (A0A091W789)

Pathway: sulfate assimilation (sulfur metabolism) in Opisthocomus hoazin.
